Multi-process regulation > circadian clock system > evening element regulation > Evening Complex (EC) > component ELF4
Trochodendron aralioides, MapMan bin assignment (PLAZA 5.0)

Identifier: 27.1.6.3.3
Parent bin: Multi-process regulation > circadian clock system > evening element regulation > Evening Complex (EC)

Genes assigned to this bin (7):
TAR369G0688, TAR383G0555, TAR623G0816, TAR624G0638, TAR626G0844, TAR636G3156, TAR669G0002
